Urea degradation in Hortaea werneckii EXF-2000

Class: Nitrogen metabolism. Proteins placed by automatic annotation (unreviewed entries).

Sub-pathway: CO(2) and NH(3) from urea (urease route)
Step 1 of 1: urease (EC 3.5.1.5). Genes: BTJ68_05660 (A0A1Z5TBT7), BTJ68_01164 (A0A1Z5TS05)
  urea + 2 H2O + H(+) = hydrogencarbonate + 2 NH4(+) [RHEA:20557]
